# Lipoic acid metabolism - Botrimarina mediterranea
KEGG pathway bmei00785
Organism: Botrimarina mediterranea (Prokaryotes > Bacteria > Planctomycetota > Botrimarina)
Projected from a reference pathway through KEGG orthologs, so not all of it need apply to this organism.
Class: Metabolism > Metabolism of cofactors and vitamins

Pyruvate oxidation, pyruvate => acetyl-CoA (module M00307, complete in this genome):
(1) Pyruvate + Thiamin diphosphate => 2-(alpha-Hydroxyethyl)thiamine diphosphate. Pyruvate + Thiamin diphosphate <=> 2-(alpha-Hydroxyethyl)thiamine diphosphate + CO2 (R00014, EC 1.2.4.1). Catalysed by pyruvate dehydrogenase E1 component: aceE (Spa11_42420).
(2) 2-(alpha-Hydroxyethyl)thiamine diphosphate + Enzyme N6-(lipoyl)lysine <=> [Dihydrolipoyllysine-residue acetyltransferase] S-acetyldihydrolipoyllysine + Thiamin diphosphate (R03270, EC 1.2.4.1). Catalysed by pyruvate dehydrogenase E1 component: aceE.
(3) [Dihydrolipoyllysine-residue acetyltransferase] S-acetyldihydrolipoyllysine => Acetyl-CoA + Enzyme N6-(dihydrolipoyl)lysine. Acetyl-CoA + Enzyme N6-(dihydrolipoyl)lysine <=> CoA + [Dihydrolipoyllysine-residue acetyltransferase] S-acetyldihydrolipoyllysine (R02569, EC 2.3.1.12). Catalysed by pyruvate dehydrogenase E2 component (dihydrolipoyllysine-residue acetyltransferase): pdhC (Spa11_42430).
* Alternative to steps 1-3: Pyruvate => Acetyl-CoA. Pyruvate + CoA + NAD+ <=> Acetyl-CoA + CO2 + NADH + H+ (R00209, EC 1.2.1.104). Catalysed by pyruvate dehydrogenase E1 component: aceE; dihydrolipoyl dehydrogenase: lpdA (Spa11_42410); pyruvate dehydrogenase E2 component (dihydrolipoyllysine-residue acetyltransferase): pdhC.
(4) Enzyme N6-(dihydrolipoyl)lysine <=> Enzyme N6-(lipoyl)lysine. Enzyme N6-(dihydrolipoyl)lysine + NAD+ <=> Enzyme N6-(lipoyl)lysine + NADH + H+ (R07618, EC 1.8.1.4). Catalysed by dihydrolipoyl dehydrogenase: lpdA.

Glycine cleavage system (module M00621, complete in this genome):
(1) Glycine + Lipoylprotein <=> [Protein]-S8-aminomethyldihydrolipoyllysine + CO2 (R03425, EC 1.4.4.2). Catalysed by glycine cleavage system P protein (glycine dehydrogenase) subunit 1: gcvPA (Spa11_37450); glycine cleavage system P protein (glycine dehydrogenase) subunit 2: gcvPB (Spa11_37470).
(2) [Protein]-S8-aminomethyldihydrolipoyllysine + Tetrahydrofolate <=> Dihydrolipoylprotein + 5,10-Methylenetetrahydrofolate + Ammonia (R04125, EC 2.1.2.10). Catalysed by glycine cleavage system T protein (aminomethyltransferase): gcvT (Spa11_37430).
(3) Dihydrolipoylprotein <=> Lipoylprotein. Dihydrolipoylprotein + NAD+ <=> Lipoylprotein + NADH + H+ (R03815, EC 1.8.1.4). Catalysed by dihydrolipoyl dehydrogenase: lpdA.
(4) From the substrate of step 2: Glycine + Tetrahydrofolate => Ammonia + 5,10-Methylenetetrahydrofolate. Glycine + Tetrahydrofolate + NAD+ <=> 5,10-Methylenetetrahydrofolate + Ammonia + CO2 + NADH + H+ (R01221, EC 1.4.1.27). Catalysed by glycine cleavage system P protein (glycine dehydrogenase) subunit 1: gcvPA; glycine cleavage system P protein (glycine dehydrogenase) subunit 2: gcvPB; dihydrolipoyl dehydrogenase: lpdA; glycine cleavage system T protein (aminomethyltransferase): gcvT; glycine cleavage system H protein: gcvH (Spa11_37440).

Lipoic acid biosynthesis, plants and bacteria, octanoyl-ACP => dihydrolipoyl-E2/H (module M00881, partly present):
(1) Octanoyl-[acp] => [Lipoyl-carrier protein E2]-N6-octanoyl-L-lysine. Reaction R12427. No gene is listed for this step.
(2) [Lipoyl-carrier protein E2]-N6-octanoyl-L-lysine => Enzyme N6-(dihydrolipoyl)lysine. [Lipoyl-carrier protein E2]-N6-octanoyl-L-lysine + [Fe-S] cluster scaffold protein carrying a [4Fe-4S]2+ cluster + 2 S-Adenosyl-L-methionine + 2 Reduced [2Fe-2S] ferredoxin + 8 H+ <=> Enzyme N6-(dihydrolipoyl)lysine + [Fe-S] cluster scaffold protein + 2 Hydrogen sulfide + 4 Fe2+ + 2 L-Methionine + 2 5'-Deoxyadenosine + 2 Oxidized [2Fe-2S] ferredoxin (R12423, EC 2.8.1.8). Catalysed by lipoyl synthase: lipA (Spa11_11630).
(3) From the substrate of step 1: Octanoyl-[acp] => [Glycine cleavage system H]-N6-octanoyl-L-lysine. Reaction R12428. No gene is listed for this step.
(4) [Glycine cleavage system H]-N6-octanoyl-L-lysine => Dihydrolipoylprotein. [Glycine cleavage system H]-N6-octanoyl-L-lysine + [Fe-S] cluster scaffold protein carrying a [4Fe-4S]2+ cluster + 2 S-Adenosyl-L-methionine + 2 Reduced [2Fe-2S] ferredoxin + 8 H+ <=> Dihydrolipoylprotein + [Fe-S] cluster scaffold protein + 2 Hydrogen sulfide + 4 Fe2+ + 2 L-Methionine + 2 5'-Deoxyadenosine + 2 Oxidized [2Fe-2S] ferredoxin (R12424, EC 2.8.1.8). Catalysed by lipoyl synthase: lipA.

Further reactions:
* (R)-Lipoate => Lipoyl-AMP. ATP + (R)-Lipoate <=> Diphosphate + Lipoyl-AMP (R07770, EC 6.3.1.20). Catalysed by lipoate---protein ligase: lipM (Spa11_37490), lplA (Spa11_43640).
* Octanoic acid => [Lipoyl-carrier protein E2]-N6-octanoyl-L-lysine. ATP + Octanoic acid + Lipoyl-carrier protein E2 <=> [Lipoyl-carrier protein E2]-N6-octanoyl-L-lysine + AMP + Diphosphate (R12429, EC 6.3.1.20). Catalysed by lipoate---protein ligase: lipM, lplA.
* (R)-Lipoate => Lipoylprotein. ATP + (R)-Lipoate + Glycine cleavage system H <=> Lipoylprotein + AMP + Diphosphate (R12433, EC 6.3.1.20). Catalysed by lipoate---protein ligase: lipM, lplA.
* Dihydrolipoate => Dihydrolipoyl-AMP. ATP + Dihydrolipoate <=> Dihydrolipoyl-AMP + Diphosphate (R12434). Catalysed by lipoate---protein ligase: lipM, lplA.
* (R)-Lipoate => Enzyme N6-(lipoyl)lysine. ATP + (R)-Lipoate + Lipoyl-carrier protein E2 <=> Enzyme N6-(lipoyl)lysine + AMP + Diphosphate (R12449, EC 6.3.1.20). Catalysed by lipoate---protein ligase: lipM, lplA.

Modules complete in this genome:
* Glycine cleavage system (M00621)
* Pyruvate oxidation, pyruvate => acetyl-CoA (M00307)
